S-adenosyl-L-methionine biosynthesis in Sodaliphilus pleomorphus

Class: Amino-acid biosynthesis. Proteins placed by automatic annotation (unreviewed entries).

Sub-pathway: S-adenosyl-L-methionine from L-methionine
Step 1 of 1: methionine adenosyltransferase (EC 2.5.1.6). Genes: metK (FYJ29_12350, A0A6L5XGA0)
  L-methionine + ATP + H2O = S-adenosyl-L-methionine + phosphate + diphosphate [RHEA:21080]
